Galactose metabolism in Tautonia plasticadhaerens

Class: Carbohydrate metabolism. Proteins placed by automatic annotation (unreviewed entries).

Member: UDP-glucose 4-epimerase (EC 5.1.3.2). Genes: galE_1 (ElP_75830, A0A518HFI8), galE_2 (ElP_76070, A0A518HFM1)
  UDP-alpha-D-glucose = UDP-alpha-D-galactose [RHEA:22168]
